A KEGG organism pathway
Organism: Oratosquilla oratoria (Japanese mantis shrimp) (Eukaryotes > Animals > other Arthropods > Crustaceans)
The steps and any description are KEGG's general ones. This genome's genes are matched to them by orthology.
Only part of this genome's gene assignments is listed here.

## Reactions
* O-Phosphoseryl-tRNA(Sec) + Selenophosphoric acid => L-Selenocysteinyl-tRNA(Sec). O-Phosphoseryl-tRNA(Sec) + Selenophosphoric acid + H2O <=> L-Selenocysteinyl-tRNA(Sec) + 2 Orthophosphate (R08224, EC 2.9.1.2). Catalysed by O-phospho-L-seryl-tRNASec:L-selenocysteinyl-tRNA synthase: SecS (143026601).
* Se-Methyl-L-selenocysteine => Methaneselenol. Se-Methyl-L-selenocysteine + H2O <=> Pyruvate + Ammonia + Methaneselenol (R09366, EC 4.4.1.13). Catalysed by kynurenine---oxoglutarate transaminase / cysteine-S-conjugate beta-lyase / glutamine---phenylpyruvate transaminase: Kyat (143024781).
* Se-Methyl-L-selenocysteine => Methylselenopyruvate. Se-Methyl-L-selenocysteine + 4-Methylthio-2-oxobutanoic acid <=> Methylselenopyruvate + L-Methionine (R09373, EC 2.6.1.-). Catalysed by kynurenine---oxoglutarate transaminase / cysteine-S-conjugate beta-lyase / glutamine---phenylpyruvate transaminase: Kyat.
* L-Selenocystathionine => Selenohomocysteine. L-Selenocystathionine + H2O <=> Selenohomocysteine + Ammonia + Pyruvate (R04941, EC 4.4.1.13). Catalysed by kynurenine---oxoglutarate transaminase / cysteine-S-conjugate beta-lyase / glutamine---phenylpyruvate transaminase: Kyat.
* Selenohomocysteine => L-Selenomethionine. Selenohomocysteine + 5-Methyltetrahydropteroyltri-L-glutamate <=> L-Selenomethionine + Tetrahydropteroyltri-L-glutamate (R09365, EC 2.1.1.13). Catalysed by 5-methyltetrahydrofolate--homocysteine methyltransferase: 143025329.
* Selenite => Hydrogen selenide. Hydrogen selenide + 3 NADP+ + 3 H2O <=> Selenite + 3 NADPH + 5 H+ (R03596, EC 1.8.1.9). Catalysed by thioredoxin reductase (NADPH): Trxr1 (143041025).
* L-Seryl-tRNA(Sec) => O-Phosphoseryl-tRNA(Sec). L-Seryl-tRNA(Sec) + ATP <=> O-Phosphoseryl-tRNA(Sec) + ADP (R08223, EC 2.7.1.164). Catalysed by O-phosphoseryl-tRNA(Sec) kinase: Pstk (143032372).
* Methylselenic acid => Methaneselenol. 2 NADPH + 2 H+ + Methylselenic acid <=> 2 NADP+ + 2 H2O + Methaneselenol (R09372, EC 1.8.1.9). Catalysed by thioredoxin reductase (NADPH): Trxr1.

The pathway described above: Selenocompound metabolism - Oratosquilla oratoria (Japanese mantis shrimp)
KEGG pathway oot00450
Class: Metabolism > Metabolism of other amino acids
